Carbamoyl phosphate degradation in Anaeromicrobium sediminis

Class: Metabolic intermediate metabolism. Proteins placed by automatic annotation (unreviewed entries).

Sub-pathway: CO(2) and NH(3) from carbamoyl phosphate
Step 1 of 1: carbamate kinase (EC 2.7.2.2). Genes: arcC (CCE28_18905, A0A267MEY8)
  hydrogencarbonate + NH4(+) + ATP = carbamoyl phosphate + ADP + H2O + H(+) [RHEA:10152]
